Carbohydrate-active enzymes of one genome, by CAZy family (locus or protein name [GenBank protein]).
Glycoside Hydrolases (GH) in 57 proteins; GlycosylTransferases (GT) in 38 proteins; Carbohydrate Esterases (CE) in 2 proteins; Auxiliary Activitys (AA) in 2 proteins; Carbohydrate-Binding Modules (CBM) in 15 proteins

GH1
  C4O30_03395 [AVE82081.1]
  C4O30_10630 [AVE83417.1]
  C4O30_12665 [AVE83799.1]
  C4O30_15205 [AVE84272.1]
  C4O30_09615 [AVE83228.1]
  C4O30_13060 [AVE83865.1]
  C4O30_11160 [AVE83519.1]
  C4O30_12660 [AVE83798.1]
  C4O30_09610 [AVE83227.1]
GH2
  C4O30_12535 [AVE83776.1]
GH13
  C4O30_11520 [AVE83586.1]
  C4O30_14140 [AVE84070.1]
  C4O30_14050 [AVE84053.1]
  C4O30_13445 [AVE83942.1]
  C4O30_14435 (TreC) [AVE84127.1]
  C4O30_13115 [AVE83876.1]
  C4O30_14125 [AVE84067.1]
  C4O30_14075 [AVE84058.1]
  C4O30_07855 [AVE82900.1]
GH20
  C4O30_13135 [AVE83880.1]
GH25
  C4O30_02475 [AVE81929.1]
  C4O30_04780 [AVE82342.1]
  C4O30_09765 [AVE83252.1]
  C4O30_10975 [AVE83485.1]
  C4O30_05200 [AVE82419.1]
  C4O30_13040 [AVE83863.1]
GH25+CBM50
  C4O30_00065 [AVE81484.1]
  C4O30_08160 [AVE84479.1]
  C4O30_04810 [AVE82348.1]
GH31
  C4O30_12695 [AVE83805.1]
GH32
  C4O30_14115 [AVE84065.1]
GH36
  C4O30_14105 [AVE84063.1]
  C4O30_12545 [AVE83778.1]
GH38
  C4O30_11570 [AVE83596.1]
  C4O30_13070 [AVE83867.1]
GH42
  C4O30_12470 [AVE83764.1]
GH65
  C4O30_13460 [AVE83945.1]
  C4O30_14085 [AVE84060.1]
  C4O30_05035 [AVE82390.1]
  C4O30_12680 [AVE83802.1]
GH73
  C4O30_02390 [AVE81912.1]
  C4O30_09075 [AVE83120.1]
GH78
  C4O30_12490 [AVE83768.1]
  C4O30_12480 [AVE83766.1]
GH92
  C4O30_13085 [AVE83870.1]
GH125
  C4O30_13075 [AVE83868.1]
GH126
  C4O30_00760 [AVE84446.1]
GH170
  C4O30_09570 [AVE83219.1]
  C4O30_14365 [AVE84113.1]
  C4O30_12640 [AVE83795.1]
GHnc
  C4O30_08185 [AVE82960.1]
  C4O30_04770 [AVE82340.1]
  C4O30_00345 [AVE84443.1]
GT2
  C4O30_06600 [AVE82685.1]
  C4O30_06720 [AVE82708.1]
  C4O30_05455 [AVE82466.1]
  C4O30_02585 [AVE81950.1]
  C4O30_00775 [AVE81611.1]
  C4O30_02590 [AVE81951.1]
  C4O30_12795 [AVE84505.1]
  C4O30_03835 [AVE82164.1]
  C4O30_09635 [AVE83232.1]
  C4O30_05185 [AVE82416.1]
  C4O30_02605 [AVE81954.1]
  C4O30_03560 [AVE82110.1]
  C4O30_06900 [AVE82744.1]
  C4O30_09345 [AVE83174.1]
GT4
  C4O30_02855 [AVE82003.1]
  C4O30_09910 [AVE83278.1]
  C4O30_06730 [AVE82710.1]
  C4O30_09115 [AVE83128.1]
  C4O30_02850 [AVE82002.1]
  C4O30_06735 [AVE82711.1]
  C4O30_03055 [AVE82026.1]
  C4O30_08540 [AVE83021.1]
  C4O30_03020 [AVE82020.1]
  C4O30_09905 [AVE83277.1]
  C4O30_03050 [AVE82025.1]
GT5
  C4O30_13435 [AVE83940.1]
GT26
  C4O30_15725 [AVE84363.1]
GT28
  C4O30_07125 (MurG) [AVE82784.1]
GT35
  C4O30_13440 [AVE83941.1]
GT51
  C4O30_03440 [AVE82089.1]
  C4O30_05135 [AVE82407.1]
GT111
  C4O30_02580 [AVE81949.1]
  C4O30_02640 [AVE81960.1]
GT119
  C4O30_06890 [AVE82742.1]
  C4O30_07965 [AVE82920.1]
  C4O30_06625 [AVE82690.1]
GT122
  C4O30_02600 [AVE81953.1]
GT125
  C4O30_02625 [AVE81957.1]
CE4
  C4O30_12785 [AVE83821.1]
CE9
  C4O30_15715 (NagA) [AVE84361.1]
AA10
  C4O30_04905 [AVE82365.1]
  C4O30_04835 [AVE82353.1]
CBM34+GH13
  C4O30_09525 [AVE83210.1]
CBM48+GH13
  C4O30_13420 [AVE83937.1]
CBM50
  C4O30_12275 [AVE83729.1]
  C4O30_05850 [AVE82540.1]
  C4O30_14605 [AVE84159.1]
  C4O30_09915 [AVE83279.1]
  C4O30_08145 [AVE82954.1]
  C4O30_14610 [AVE84160.1]
  C4O30_09920 [AVE83280.1]
CBM50+CBM50
  C4O30_07000 [AVE82761.1]
CBM50+GHnc
  C4O30_10650 [AVE83421.1]
  C4O30_10645 [AVE83420.1]

This is Lactiplantibacillus plantarum KC28.